A KEGG organism pathway
Organism: Actinomyces graevenitzii (Prokaryotes > Bacteria > Actinomycetota > Actinomyces)
Genes are placed on KEGG's reference pathway by orthology. The organism may not use every step.

## Reactions
  L-Asparagine => L-Aspartate. L-Asparagine + H2O <=> L-Aspartate + Ammonia (R00485, EC 3.5.1.1). Catalysed by L-asparaginase: M3I41_08370.
  Glycine <=> L-Serine. 5,10-Methylenetetrahydrofolate + Glycine + H2O <=> Tetrahydrofolate + L-Serine (R00945, EC 2.1.2.1). Catalysed by glycine hydroxymethyltransferase: M3I41_06970.

Name of this pathway: Cyanoamino acid metabolism - Actinomyces graevenitzii
KEGG pathway agh00460
Class: Metabolism > Metabolism of other amino acids
